EMBL GEMs Streptomyces turgidiscabies Car8: Lysine metabolism
Organism: Streptomyces turgidiscabies Car8
6 reactions and 7 genes.
The model file names no subsystems; reactions are grouped by the subsystem or pathway that their identifiers have in BiGG, VMH, KEGG or MetaCyc, so a group may be only a fragment of its pathway.

1. Lysine oxygenase (LYSMO), EC 1.13.12.2
   L-Lysine + O2 -> CO2 + H+ + H2O + 5-Aminopentanamide  (cytosol)
   Genes: PV735_RS14860

2. APENTAMAH, EC 3.5.1.30
   H2O + 5-Aminopentanamide -> 5-Aminopentanoate + Ammonia  (cytosol)
   Genes: PV735_RS14855

3. 5-aminopentanoate:2-oxoglutarate aminotransferase (APTNAT), EC 2.6.1.48
   2-Oxoglutarate + 5-Aminopentanoate <-> L-Glutamate + 5-Oxopentanoate  (cytosol)
   Genes: PV735_RS07565

4. Glutarate-semialdehyde:NAD+ oxidoreductase (OXPTNDH), EC 1.2.1.20
   H2O + Nicotinamide adenine dinucleotide + 5-Oxopentanoate -> 2 H+ + Nicotinamide adenine dinucleotide - reduced + Glutarate  (cytosol)
   Genes: PV735_RS23785 or WP_044472651.1

5. Glutaryl-CoA synthetase (GLCOAS), EC 6.2.1.6
   ATP + Coenzyme A + Glutarate -> ADP + Phosphate + Glutaryl-CoA  (cytosol)

6. Glutaryl-CoA dehydrogenase (citosol) (GLUTCOADHc), EC 1.3.99.7
   Flavin adenine dinucleotide oxidized + H+ + Glutaryl-CoA -> Crotonoyl-CoA + CO2 + Flavin adenine dinucleotide reduced  (cytosol)
   Genes: PV735_RS41230 or PV735_RS12975